# GSMUA_Achr4G25530_001 targets

Organism: Musa acuminata
Source: PlantRegMap
Method: promoter scan with the factor's binding motif, no further support

Genes with the motif in their promoter (757):
GSMUA_Achr10G00250_001, GSMUA_Achr10G01290_001, GSMUA_Achr10G01400_001, GSMUA_Achr10G01560_001, GSMUA_Achr10G02050_001, GSMUA_Achr10G02120_001, GSMUA_Achr10G02350_001, GSMUA_Achr10G02600_001, GSMUA_Achr10G03190_001, GSMUA_Achr10G04430_001, GSMUA_Achr10G05480_001, GSMUA_Achr10G06400_001, GSMUA_Achr10G06500_001, GSMUA_Achr10G06700_001, GSMUA_Achr10G07050_001, GSMUA_Achr10G07100_001, GSMUA_Achr10G07160_001, GSMUA_Achr10G07630_001, GSMUA_Achr10G07730_001, GSMUA_Achr10G07980_001, GSMUA_Achr10G08100_001, GSMUA_Achr10G08740_001, GSMUA_Achr10G09410_001, GSMUA_Achr10G10170_001, GSMUA_Achr10G10390_001,
GSMUA_Achr10G11540_001, GSMUA_Achr10G11590_001, GSMUA_Achr10G12050_001, GSMUA_Achr10G12400_001, GSMUA_Achr10G14740_001, GSMUA_Achr10G15060_001, GSMUA_Achr10G15100_001, GSMUA_Achr10G15200_001, GSMUA_Achr10G15230_001, GSMUA_Achr10G16660_001, GSMUA_Achr10G17003_001, GSMUA_Achr10G17300_001, GSMUA_Achr10G17550_001, GSMUA_Achr10G17630_001, GSMUA_Achr10G17960_001, GSMUA_Achr10G19230_001, GSMUA_Achr10G20030_001, GSMUA_Achr10G20550_001, GSMUA_Achr10G20690_001, GSMUA_Achr10G20850_001, GSMUA_Achr10G21140_001, GSMUA_Achr10G21620_001, GSMUA_Achr10G22170_001, GSMUA_Achr10G22250_001, GSMUA_Achr10G24060_001,
GSMUA_Achr10G25990_001, GSMUA_Achr10G26460_001, GSMUA_Achr10G27350_001, GSMUA_Achr10G27360_001, GSMUA_Achr10G27480_001, GSMUA_Achr10G27490_001, GSMUA_Achr10G27980_001, GSMUA_Achr10G28010_001, GSMUA_Achr10G28630_001, GSMUA_Achr10G28860_001, GSMUA_Achr10G29220_001, GSMUA_Achr10G31500_001, GSMUA_Achr10G31510_001, GSMUA_Achr11G01400_001, GSMUA_Achr11G01990_001, GSMUA_Achr11G02440_001, GSMUA_Achr11G02960_001, GSMUA_Achr11G03280_001, GSMUA_Achr11G03430_001, GSMUA_Achr11G03680_001, GSMUA_Achr11G03800_001, GSMUA_Achr11G03860_001, GSMUA_Achr11G04110_001, GSMUA_Achr11G04150_001, GSMUA_Achr11G04560_001,
GSMUA_Achr11G04880_001, GSMUA_Achr11G05730_001, GSMUA_Achr11G05820_001, GSMUA_Achr11G06220_001, GSMUA_Achr11G06640_001, GSMUA_Achr11G06650_001, GSMUA_Achr11G07390_001, GSMUA_Achr11G09660_001, GSMUA_Achr11G10280_001, GSMUA_Achr11G10350_001, GSMUA_Achr11G11570_001, GSMUA_Achr11G12070_001, GSMUA_Achr11G12380_001, GSMUA_Achr11G12470_001, GSMUA_Achr11G14170_001, GSMUA_Achr11G14270_001, GSMUA_Achr11G14790_001, GSMUA_Achr11G14950_001, GSMUA_Achr11G14960_001, GSMUA_Achr11G15000_001, GSMUA_Achr11G15780_001, GSMUA_Achr11G15980_001, GSMUA_Achr11G17080_001, GSMUA_Achr11G17520_001, GSMUA_Achr11G17630_001,
GSMUA_Achr11G18860_001, GSMUA_Achr11G18870_001, GSMUA_Achr11G18980_001, GSMUA_Achr11G19480_001, GSMUA_Achr11G19650_001, GSMUA_Achr11G20780_001, GSMUA_Achr11G22320_001, GSMUA_Achr11G22950_001, GSMUA_Achr11G24030_001, GSMUA_Achr11G24660_001, GSMUA_Achr11G25580_001, GSMUA_Achr11G25840_001, GSMUA_Achr11G26490_001, GSMUA_Achr11G26530_001, GSMUA_Achr11G26710_001, GSMUA_Achr1G00740_001, GSMUA_Achr1G01580_001, GSMUA_Achr1G01660_001, GSMUA_Achr1G01670_001, GSMUA_Achr1G02150_001, GSMUA_Achr1G02690_001, GSMUA_Achr1G02710_001, GSMUA_Achr1G04630_001, GSMUA_Achr1G05160_001, GSMUA_Achr1G05300_001,
GSMUA_Achr1G06370_001, GSMUA_Achr1G06700_001, GSMUA_Achr1G07060_001, GSMUA_Achr1G07660_001, GSMUA_Achr1G08200_001, GSMUA_Achr1G09510_001, GSMUA_Achr1G09620_001, GSMUA_Achr1G09800_001, GSMUA_Achr1G09880_001, GSMUA_Achr1G10610_001, GSMUA_Achr1G10790_001, GSMUA_Achr1G10800_001, GSMUA_Achr1G11190_001, GSMUA_Achr1G12350_001, GSMUA_Achr1G12530_001, GSMUA_Achr1G13140_001, GSMUA_Achr1G14260_001, GSMUA_Achr1G14692_001, GSMUA_Achr1G14820_001, GSMUA_Achr1G14860_001, GSMUA_Achr1G15180_001, GSMUA_Achr1G15190_001, GSMUA_Achr1G15250_001, GSMUA_Achr1G15700_001, GSMUA_Achr1G16080_001,
GSMUA_Achr1G16830_001, GSMUA_Achr1G16840_001, GSMUA_Achr1G16910_001, GSMUA_Achr1G17580_001, GSMUA_Achr1G17740_001, GSMUA_Achr1G17760_001, GSMUA_Achr1G17770_001, GSMUA_Achr1G18780_001, GSMUA_Achr1G18880_001, GSMUA_Achr1G19210_001, GSMUA_Achr1G21050_001, GSMUA_Achr1G21150_001, GSMUA_Achr1G21160_001, GSMUA_Achr1G22070_001, GSMUA_Achr1G22292_001, GSMUA_Achr1G23050_001, GSMUA_Achr1G23240_001, GSMUA_Achr1G24422_001, GSMUA_Achr1G25200_001, GSMUA_Achr1G25260_001, GSMUA_Achr1G25270_001, GSMUA_Achr1G25820_001, GSMUA_Achr1G26120_001, GSMUA_Achr1G26230_001, GSMUA_Achr1G26270_001,
GSMUA_Achr1G26540_001, GSMUA_Achr1G27390_001, GSMUA_Achr1G27430_001, GSMUA_Achr1G27570_001, GSMUA_Achr1G27730_001, GSMUA_Achr2G00170_001, GSMUA_Achr2G00790_001, GSMUA_Achr2G00940_001, GSMUA_Achr2G01650_001, GSMUA_Achr2G01970_001, GSMUA_Achr2G02290_001, GSMUA_Achr2G02690_001, GSMUA_Achr2G02940_001, GSMUA_Achr2G03340_001, GSMUA_Achr2G03350_001, GSMUA_Achr2G04440_001, GSMUA_Achr2G04550_001, GSMUA_Achr2G05790_001, GSMUA_Achr2G05830_001, GSMUA_Achr2G06130_001, GSMUA_Achr2G06460_001, GSMUA_Achr2G06630_001, GSMUA_Achr2G08110_001, GSMUA_Achr2G08290_001, GSMUA_Achr2G08340_001,
GSMUA_Achr2G08630_001, GSMUA_Achr2G09960_001, GSMUA_Achr2G10290_001, GSMUA_Achr2G10660_001, GSMUA_Achr2G10980_001, GSMUA_Achr2G11370_001, GSMUA_Achr2G13030_001, GSMUA_Achr2G13930_001, GSMUA_Achr2G14450_001, GSMUA_Achr2G15330_001, GSMUA_Achr2G15690_001, GSMUA_Achr2G16030_001, GSMUA_Achr2G16160_001, GSMUA_Achr2G16890_001, GSMUA_Achr2G17000_001, GSMUA_Achr2G17040_001, GSMUA_Achr2G17180_001, GSMUA_Achr2G17980_001, GSMUA_Achr2G18500_001, GSMUA_Achr2G18690_001, GSMUA_Achr2G18700_001, GSMUA_Achr2G18760_001, GSMUA_Achr2G19052_001, GSMUA_Achr2G21390_001, GSMUA_Achr2G21430_001,
GSMUA_Achr2G21760_001, GSMUA_Achr2G21920_001, GSMUA_Achr2G22320_001, GSMUA_Achr2G22540_001, GSMUA_Achr2G22760_001, GSMUA_Achr3G00070_001, GSMUA_Achr3G01180_001, GSMUA_Achr3G01310_001, GSMUA_Achr3G01570_001, GSMUA_Achr3G01830_001, GSMUA_Achr3G04300_001, GSMUA_Achr3G05610_001, GSMUA_Achr3G06390_001, GSMUA_Achr3G06760_001, GSMUA_Achr3G06790_001, GSMUA_Achr3G08330_001, GSMUA_Achr3G08910_001, GSMUA_Achr3G09510_001, GSMUA_Achr3G09810_001, GSMUA_Achr3G09880_001, GSMUA_Achr3G10120_001, GSMUA_Achr3G10430_001, GSMUA_Achr3G11260_001, GSMUA_Achr3G11300_001, GSMUA_Achr3G11340_001,
GSMUA_Achr3G11360_001, GSMUA_Achr3G11450_001, GSMUA_Achr3G11810_001, GSMUA_Achr3G11840_001, GSMUA_Achr3G12430_001, GSMUA_Achr3G12760_001, GSMUA_Achr3G13660_001, GSMUA_Achr3G13810_001, GSMUA_Achr3G14000_001, GSMUA_Achr3G14140_001, GSMUA_Achr3G14280_001, GSMUA_Achr3G14530_001, GSMUA_Achr3G15650_001, GSMUA_Achr3G15770_001, GSMUA_Achr3G15930_001, GSMUA_Achr3G16550_001, GSMUA_Achr3G16750_001, GSMUA_Achr3G17080_001, GSMUA_Achr3G17200_001, GSMUA_Achr3G17240_001, GSMUA_Achr3G18390_001, GSMUA_Achr3G18392_001, GSMUA_Achr3G20070_001, GSMUA_Achr3G20212_001, GSMUA_Achr3G21590_001,
GSMUA_Achr3G22090_001, GSMUA_Achr3G22440_001, GSMUA_Achr3G22770_001, GSMUA_Achr3G23240_001, GSMUA_Achr3G24080_001, GSMUA_Achr3G24810_001, GSMUA_Achr3G25340_001, GSMUA_Achr3G25890_001, GSMUA_Achr3G26060_001, GSMUA_Achr3G26570_001, GSMUA_Achr3G27360_001, GSMUA_Achr3G27710_001, GSMUA_Achr3G28240_001, GSMUA_Achr3G28340_001, GSMUA_Achr3G28780_001, GSMUA_Achr3G29140_001, GSMUA_Achr3G29350_001, GSMUA_Achr3G29580_001, GSMUA_Achr3G29790_001, GSMUA_Achr3G30460_001, GSMUA_Achr3G30520_001, GSMUA_Achr3G30670_001, GSMUA_Achr4G00590_001, GSMUA_Achr4G01052_001, GSMUA_Achr4G01770_001,
GSMUA_Achr4G01932_001, GSMUA_Achr4G02290_001, GSMUA_Achr4G04170_001, GSMUA_Achr4G04180_001, GSMUA_Achr4G04300_001, GSMUA_Achr4G04490_001, GSMUA_Achr4G04710_001, GSMUA_Achr4G04950_001, GSMUA_Achr4G05420_001, GSMUA_Achr4G06410_001, GSMUA_Achr4G07240_001, GSMUA_Achr4G07250_001, GSMUA_Achr4G07260_001, GSMUA_Achr4G07880_001, GSMUA_Achr4G08392_001, GSMUA_Achr4G08400_001, GSMUA_Achr4G09540_001, GSMUA_Achr4G09700_001, GSMUA_Achr4G10070_001, GSMUA_Achr4G10720_001, GSMUA_Achr4G10730_001, GSMUA_Achr4G10970_001, GSMUA_Achr4G11890_001, GSMUA_Achr4G11970_001, GSMUA_Achr4G12190_001,
GSMUA_Achr4G12210_001, GSMUA_Achr4G12400_001, GSMUA_Achr4G12530_001, GSMUA_Achr4G12710_001, GSMUA_Achr4G13630_001, GSMUA_Achr4G13830_001, GSMUA_Achr4G13840_001, GSMUA_Achr4G14290_001, GSMUA_Achr4G14460_001, GSMUA_Achr4G14480_001, GSMUA_Achr4G14500_001, GSMUA_Achr4G15680_001, GSMUA_Achr4G15750_001, GSMUA_Achr4G15880_001, GSMUA_Achr4G15890_001, GSMUA_Achr4G16030_001, GSMUA_Achr4G16070_001, GSMUA_Achr4G16510_001, GSMUA_Achr4G16750_001, GSMUA_Achr4G17090_001, GSMUA_Achr4G17170_001, GSMUA_Achr4G17200_001, GSMUA_Achr4G17280_001, GSMUA_Achr4G17290_001, GSMUA_Achr4G17930_001,
GSMUA_Achr4G18230_001, GSMUA_Achr4G18330_001, GSMUA_Achr4G18350_001, GSMUA_Achr4G18620_001, GSMUA_Achr4G19110_001, GSMUA_Achr4G19800_001, GSMUA_Achr4G20050_001, GSMUA_Achr4G20700_001, GSMUA_Achr4G21230_001, GSMUA_Achr4G21770_001, GSMUA_Achr4G21960_001, GSMUA_Achr4G22030_001, GSMUA_Achr4G23052_001, GSMUA_Achr4G23420_001, GSMUA_Achr4G23440_001, GSMUA_Achr4G23980_001, GSMUA_Achr4G24180_001, GSMUA_Achr4G25670_001, GSMUA_Achr4G26120_001, GSMUA_Achr4G26730_001, GSMUA_Achr4G27300_001, GSMUA_Achr4G27620_001, GSMUA_Achr4G28090_001, GSMUA_Achr4G28310_001, GSMUA_Achr4G29170_001,
GSMUA_Achr4G29850_001, GSMUA_Achr4G30020_001, GSMUA_Achr4G30510_001, GSMUA_Achr4G30580_001, GSMUA_Achr4G31200_001, GSMUA_Achr4G31270_001, GSMUA_Achr4G31290_001, GSMUA_Achr4G31860_001, GSMUA_Achr4G32430_001, GSMUA_Achr5G00100_001, GSMUA_Achr5G00740_001, GSMUA_Achr5G00810_001, GSMUA_Achr5G00870_001, GSMUA_Achr5G02410_001, GSMUA_Achr5G03050_001, GSMUA_Achr5G03100_001, GSMUA_Achr5G03610_001, GSMUA_Achr5G04370_001, GSMUA_Achr5G04830_001, GSMUA_Achr5G05050_001, GSMUA_Achr5G05090_001, GSMUA_Achr5G05200_001, GSMUA_Achr5G05300_001, GSMUA_Achr5G05550_001, GSMUA_Achr5G05770_001,
GSMUA_Achr5G05780_001, GSMUA_Achr5G05790_001, GSMUA_Achr5G07290_001, GSMUA_Achr5G07860_001, GSMUA_Achr5G07980_001, GSMUA_Achr5G09140_001, GSMUA_Achr5G09500_001, GSMUA_Achr5G09760_001, GSMUA_Achr5G10150_001, GSMUA_Achr5G10380_001, GSMUA_Achr5G10430_001, GSMUA_Achr5G10590_001, GSMUA_Achr5G10660_001, GSMUA_Achr5G11830_001, GSMUA_Achr5G11850_001, GSMUA_Achr5G12710_001, GSMUA_Achr5G12940_001, GSMUA_Achr5G13250_001, GSMUA_Achr5G13280_001, GSMUA_Achr5G13950_001, GSMUA_Achr5G15320_001, GSMUA_Achr5G16020_001, GSMUA_Achr5G16290_001, GSMUA_Achr5G16970_001, GSMUA_Achr5G18040_001,
GSMUA_Achr5G19060_001, GSMUA_Achr5G19320_001, GSMUA_Achr5G20530_001, GSMUA_Achr5G21760_001, GSMUA_Achr5G22830_001, GSMUA_Achr5G23630_001, GSMUA_Achr5G25160_001, GSMUA_Achr5G25600_001, GSMUA_Achr5G25750_001, GSMUA_Achr5G25760_001, GSMUA_Achr5G25770_001, GSMUA_Achr5G27903_001, GSMUA_Achr5G27905_001, GSMUA_Achr5G28090_001, GSMUA_Achr5G28920_001, GSMUA_Achr5G29060_001, GSMUA_Achr5G29690_001, GSMUA_Achr6G02180_001, GSMUA_Achr6G02190_001, GSMUA_Achr6G03690_001, GSMUA_Achr6G04100_001, GSMUA_Achr6G05470_001, GSMUA_Achr6G05740_001, GSMUA_Achr6G05970_001, GSMUA_Achr6G06200_001,
GSMUA_Achr6G06650_001, GSMUA_Achr6G06700_001, GSMUA_Achr6G08880_001, GSMUA_Achr6G10680_001, GSMUA_Achr6G11510_001, GSMUA_Achr6G11680_001, GSMUA_Achr6G12970_001, GSMUA_Achr6G13570_001, GSMUA_Achr6G13850_001, GSMUA_Achr6G14020_001, GSMUA_Achr6G14220_001, GSMUA_Achr6G16230_001, GSMUA_Achr6G17110_001, GSMUA_Achr6G17150_001, GSMUA_Achr6G17590_001, GSMUA_Achr6G17680_001, GSMUA_Achr6G17690_001, GSMUA_Achr6G18230_001, GSMUA_Achr6G18910_001, GSMUA_Achr6G19700_001, GSMUA_Achr6G21420_001, GSMUA_Achr6G21520_001, GSMUA_Achr6G21620_001, GSMUA_Achr6G21760_001, GSMUA_Achr6G22100_001,
GSMUA_Achr6G22170_001, GSMUA_Achr6G23210_001, GSMUA_Achr6G24450_001, GSMUA_Achr6G24460_001, GSMUA_Achr6G25900_001, GSMUA_Achr6G26090_001, GSMUA_Achr6G26110_001, GSMUA_Achr6G26910_001, GSMUA_Achr6G27860_001, GSMUA_Achr6G27990_001, GSMUA_Achr6G28030_001, GSMUA_Achr6G28320_001, GSMUA_Achr6G28560_001, GSMUA_Achr6G28830_001, GSMUA_Achr6G28920_001, GSMUA_Achr6G29810_001, GSMUA_Achr6G30050_001, GSMUA_Achr6G30540_001, GSMUA_Achr6G31020_001, GSMUA_Achr6G32050_001, GSMUA_Achr6G32190_001, GSMUA_Achr6G33360_001, GSMUA_Achr6G33510_001, GSMUA_Achr6G34100_001, GSMUA_Achr6G35050_001,
GSMUA_Achr6G35510_001, GSMUA_Achr6G35660_001, GSMUA_Achr6G36360_001, GSMUA_Achr6G36660_001, GSMUA_Achr7G00140_001, GSMUA_Achr7G01410_001, GSMUA_Achr7G01422_001, GSMUA_Achr7G02400_001, GSMUA_Achr7G02620_001, GSMUA_Achr7G02670_001, GSMUA_Achr7G03420_001, GSMUA_Achr7G03930_001, GSMUA_Achr7G04070_001, GSMUA_Achr7G06610_001, GSMUA_Achr7G07790_001, GSMUA_Achr7G07900_001, GSMUA_Achr7G07920_001, GSMUA_Achr7G08390_001, GSMUA_Achr7G09950_001, GSMUA_Achr7G10940_001, GSMUA_Achr7G11030_001, GSMUA_Achr7G12110_001, GSMUA_Achr7G12490_001, GSMUA_Achr7G12710_001, GSMUA_Achr7G12930_001,
GSMUA_Achr7G13300_001, GSMUA_Achr7G13310_001, GSMUA_Achr7G14250_001, GSMUA_Achr7G14734_001, GSMUA_Achr7G14750_001, GSMUA_Achr7G15870_001, GSMUA_Achr7G16750_001, GSMUA_Achr7G17750_001, GSMUA_Achr7G17870_001, GSMUA_Achr7G19410_001, GSMUA_Achr7G19450_001, GSMUA_Achr7G19710_001, GSMUA_Achr7G20270_001, GSMUA_Achr7G20730_001, GSMUA_Achr7G21240_001, GSMUA_Achr7G21810_001, GSMUA_Achr7G22360_001, GSMUA_Achr7G22530_001, GSMUA_Achr7G22640_001, GSMUA_Achr7G22930_001, GSMUA_Achr7G23820_001, GSMUA_Achr7G24220_001, GSMUA_Achr7G24230_001, GSMUA_Achr7G24420_001, GSMUA_Achr7G24570_001,
GSMUA_Achr7G24810_001, GSMUA_Achr7G25270_001, GSMUA_Achr7G26880_001, GSMUA_Achr7G26910_001, GSMUA_Achr8G00100_001, GSMUA_Achr8G00190_001, GSMUA_Achr8G00280_001, GSMUA_Achr8G00810_001, GSMUA_Achr8G01310_001, GSMUA_Achr8G01750_001, GSMUA_Achr8G02800_001, GSMUA_Achr8G02830_001, GSMUA_Achr8G03540_001, GSMUA_Achr8G03900_001, GSMUA_Achr8G05130_001, GSMUA_Achr8G05760_001, GSMUA_Achr8G05770_001, GSMUA_Achr8G06440_001, GSMUA_Achr8G07230_001, GSMUA_Achr8G07400_001, GSMUA_Achr8G09720_001, GSMUA_Achr8G09770_001, GSMUA_Achr8G10300_001, GSMUA_Achr8G10600_001, GSMUA_Achr8G10763_001,
GSMUA_Achr8G10764_001, GSMUA_Achr8G10765_001, GSMUA_Achr8G11170_001, GSMUA_Achr8G11580_001, GSMUA_Achr8G12510_001, GSMUA_Achr8G12520_001, GSMUA_Achr8G13560_001, GSMUA_Achr8G13700_001, GSMUA_Achr8G14300_001, GSMUA_Achr8G14460_001, GSMUA_Achr8G14560_001, GSMUA_Achr8G14712_001, GSMUA_Achr8G15410_001, GSMUA_Achr8G15630_001, GSMUA_Achr8G15680_001, GSMUA_Achr8G15742_001, GSMUA_Achr8G16120_001, GSMUA_Achr8G16460_001, GSMUA_Achr8G16620_001, GSMUA_Achr8G16790_001, GSMUA_Achr8G17020_001, GSMUA_Achr8G17340_001, GSMUA_Achr8G18710_001, GSMUA_Achr8G19010_001, GSMUA_Achr8G19440_001,
GSMUA_Achr8G19770_001, GSMUA_Achr8G20510_001, GSMUA_Achr8G20740_001, GSMUA_Achr8G21270_001, GSMUA_Achr8G21930_001, GSMUA_Achr8G22280_001, GSMUA_Achr8G23030_001, GSMUA_Achr8G23750_001, GSMUA_Achr8G24590_001, GSMUA_Achr8G24620_001, GSMUA_Achr8G24770_001, GSMUA_Achr8G25150_001, GSMUA_Achr8G25380_001, GSMUA_Achr8G26840_001, GSMUA_Achr8G27560_001, GSMUA_Achr8G28830_001, GSMUA_Achr8G29680_001, GSMUA_Achr8G31250_001, GSMUA_Achr8G31450_001, GSMUA_Achr8G32040_001, GSMUA_Achr8G32610_001, GSMUA_Achr8G32650_001, GSMUA_Achr8G32920_001, GSMUA_Achr8G33150_001, GSMUA_Achr8G33572_001,
GSMUA_Achr8G33850_001, GSMUA_Achr9G00180_001, GSMUA_Achr9G00510_001, GSMUA_Achr9G01050_001, GSMUA_Achr9G01770_001, GSMUA_Achr9G02500_001, GSMUA_Achr9G02970_001, GSMUA_Achr9G03390_001, GSMUA_Achr9G03460_001, GSMUA_Achr9G03540_001, GSMUA_Achr9G03890_001, GSMUA_Achr9G03920_001, GSMUA_Achr9G04300_001, GSMUA_Achr9G04580_001, GSMUA_Achr9G06010_001, GSMUA_Achr9G06470_001, GSMUA_Achr9G08880_001, GSMUA_Achr9G09280_001, GSMUA_Achr9G09390_001, GSMUA_Achr9G09410_001, GSMUA_Achr9G09440_001, GSMUA_Achr9G09830_001, GSMUA_Achr9G09870_001, GSMUA_Achr9G11590_001, GSMUA_Achr9G12490_001,
GSMUA_Achr9G13700_001, GSMUA_Achr9G14290_001, GSMUA_Achr9G14630_001, GSMUA_Achr9G14640_001, GSMUA_Achr9G14720_001, GSMUA_Achr9G15070_001, GSMUA_Achr9G15570_001, GSMUA_Achr9G17130_001, GSMUA_Achr9G17450_001, GSMUA_Achr9G18000_001, GSMUA_Achr9G18220_001, GSMUA_Achr9G18610_001, GSMUA_Achr9G19110_001, GSMUA_Achr9G19330_001, GSMUA_Achr9G19820_001, GSMUA_Achr9G19970_001, GSMUA_Achr9G20040_001, GSMUA_Achr9G20240_001, GSMUA_Achr9G20520_001, GSMUA_Achr9G20710_001, GSMUA_Achr9G21210_001, GSMUA_Achr9G21740_001, GSMUA_Achr9G22680_001, GSMUA_Achr9G22780_001, GSMUA_Achr9G23190_001,
GSMUA_Achr9G23490_001, GSMUA_Achr9G23570_001, GSMUA_Achr9G23640_001, GSMUA_Achr9G24750_001, GSMUA_Achr9G24890_001, GSMUA_Achr9G25890_001, GSMUA_Achr9G27310_001, GSMUA_Achr9G27410_001, GSMUA_Achr9G28270_001, GSMUA_Achr9G28680_001, GSMUA_Achr9G28960_001, GSMUA_Achr9G29290_001, GSMUA_Achr9G29410_001, GSMUA_Achr9G29740_001, GSMUA_Achr9G29840_001, GSMUA_AchrUn_randomG00940_001, GSMUA_AchrUn_randomG02230_001, GSMUA_AchrUn_randomG02920_001, GSMUA_AchrUn_randomG02990_001, GSMUA_AchrUn_randomG03050_001, GSMUA_AchrUn_randomG03310_001, GSMUA_AchrUn_randomG03350_001, GSMUA_AchrUn_randomG04760_001, GSMUA_AchrUn_randomG04770_001, GSMUA_AchrUn_randomG04860_001,
GSMUA_AchrUn_randomG05550_001, GSMUA_AchrUn_randomG05570_001, GSMUA_AchrUn_randomG05620_001, GSMUA_AchrUn_randomG05770_001, GSMUA_AchrUn_randomG06190_001, GSMUA_AchrUn_randomG06520_001, GSMUA_AchrUn_randomG07192_001, GSMUA_AchrUn_randomG07290_001, GSMUA_AchrUn_randomG08330_001, GSMUA_AchrUn_randomG09760_001, GSMUA_AchrUn_randomG10100_001, GSMUA_AchrUn_randomG10280_001, GSMUA_AchrUn_randomG10420_001, GSMUA_AchrUn_randomG10550_001, GSMUA_AchrUn_randomG11010_001, GSMUA_AchrUn_randomG11750_001, GSMUA_AchrUn_randomG11940_001, GSMUA_AchrUn_randomG12390_001, GSMUA_AchrUn_randomG12400_001, GSMUA_AchrUn_randomG12590_001, GSMUA_AchrUn_randomG12760_001, GSMUA_AchrUn_randomG12840_001, GSMUA_AchrUn_randomG12910_001, GSMUA_AchrUn_randomG13370_001, GSMUA_AchrUn_randomG13390_001,
GSMUA_AchrUn_randomG13820_001, GSMUA_AchrUn_randomG13880_001, GSMUA_AchrUn_randomG14050_001, GSMUA_AchrUn_randomG14180_001, GSMUA_AchrUn_randomG14190_001, GSMUA_AchrUn_randomG14400_001, GSMUA_AchrUn_randomG14562_001, GSMUA_AchrUn_randomG14563_001, GSMUA_AchrUn_randomG14972_001, GSMUA_AchrUn_randomG15270_001, GSMUA_AchrUn_randomG15510_001, GSMUA_AchrUn_randomG16120_001, GSMUA_AchrUn_randomG16250_001, GSMUA_AchrUn_randomG16640_001, GSMUA_AchrUn_randomG17290_001, GSMUA_AchrUn_randomG18020_001, GSMUA_AchrUn_randomG19230_001, GSMUA_AchrUn_randomG20110_001, GSMUA_AchrUn_randomG20830_001, GSMUA_AchrUn_randomG20940_001, GSMUA_AchrUn_randomG21100_001, GSMUA_AchrUn_randomG21542_001, GSMUA_AchrUn_randomG21543_001, GSMUA_AchrUn_randomG22420_001, GSMUA_AchrUn_randomG23350_001,
GSMUA_AchrUn_randomG23870_001, GSMUA_AchrUn_randomG24410_001, GSMUA_AchrUn_randomG26160_001, GSMUA_AchrUn_randomG26700_001, GSMUA_AchrUn_randomG26910_001, GSMUA_AchrUn_randomG28020_001, GSMUA_AchrUn_randomG28560_001
